Sulfur metabolism - Athalia rosae (coleseed sawfly)
KEGG pathway aroa00920
Organism: Athalia rosae (coleseed sawfly) (Eukaryotes > Animals > Insects > Hymenoptera)
Derived from the reference map by orthology, which does not show that the pathway is active here.
Class: Metabolism > Energy metabolism

[Reactions]
- Sulfate <=> Adenylyl sulfate. ATP + Sulfate <=> Diphosphate + Adenylyl sulfate (R00529, EC 2.7.7.4). Catalysed by 3'-phosphoadenosine 5'-phosphosulfate synthase: Papss (105689563).
- Adenylyl sulfate => 3'-Phosphoadenylyl sulfate. ATP + Adenylyl sulfate <=> ADP + 3'-Phosphoadenylyl sulfate (R00509, EC 2.7.1.25). Catalysed by 3'-phosphoadenosine 5'-phosphosulfate synthase: Papss.
- 3'-Phosphoadenylyl sulfate => Adenylyl sulfate. 3'-Phosphoadenylyl sulfate + H2O <=> Adenylyl sulfate + Orthophosphate (R00508, EC 3.1.3.7). Catalysed by 3'(2'), 5'-bisphosphate nucleotidase: 105686805; Golgi-resident PAP phosphatase: 105692427.
- Hydrogen sulfide => S-Sulfanylglutathione. Hydrogen sulfide + Glutathione + Quinone <=> S-Sulfanylglutathione + Hydroquinone (R11929, EC 1.8.5.8). Catalysed by eukaryotic sulfide quinone oxidoreductase: Sqor (105687259).
- S-Sulfanylglutathione => Sulfite. S-Sulfanylglutathione + Oxygen + H2O <=> Glutathione + Sulfite (R08678, EC 1.13.11.18). Catalysed by sulfur dioxygenase: sprt (105683564), 105692464.
- Methanethiol => Hydrogen sulfide. Methanethiol + Oxygen + H2O <=> Hydrogen sulfide + Formaldehyde + Hydrogen peroxide (R01851, EC 1.8.3.4). Catalysed by methanethiol oxidase: 105687755.
